GMP biosynthesis in Pseudoalteromonas ulvae

Class: Purine metabolism. Proteins placed by automatic annotation (unreviewed entries).

Sub-pathway: GMP from XMP (L-Gln route)
Step 1 of 1: GMP synthase (glutamine-hydrolyzing) (EC 6.3.5.2). Genes: guaA (B1199_02145, A0A244CU29)
  XMP + L-glutamine + ATP + H2O = GMP + L-glutamate + AMP + diphosphate + 2 H(+) [RHEA:11680]
